Organism: Desulfuromonas soudanensis WTL, genome GCF_001278055.1 (Thermodesulfobacteriota); 4 of 6 orthologous groups of one pathway present.

- PpsA, Phosphoenolpyruvate synthase/pyruvate phosphate dikinase (COG0574; EC 2.7.9.1;EC 2.7.9.2): DSOUD_RS04770 (WP_053549934.1, 858 aa), DSOUD_RS08445 (WP_053550601.1, 796 aa), DSOUD_RS14755 (WP_053551729.1, 886 aa), DSOUD_RS16150 (WP_053551978.1, 890 aa)
- PckA, Phosphoenolpyruvate carboxykinase, ATP-dependent (COG1866; EC 4.1.1.49): DSOUD_RS00460 (WP_053549149.1, 524 aa), DSOUD_RS06740 (WP_053550291.1, 530 aa)
- Fbp, Fructose-1,6-bisphosphatase (COG0158; EC 3.1.3.11): DSOUD_RS07205 (WP_053550376.1, 313 aa)
- SuhB, Archaeal fructose-1,6-bisphosphatase (COG0483; EC 3.1.3.11): DSOUD_RS07195 (WP_053550374.1, 257 aa)
Not found in this genome: PckG (COG1274), FbpC (COG3855)

Pathway or system: Gluconeogenesis.
